Methane metabolism in Exiguobacterium sp. (strain ATCC BAA-1283 / AT1b)
Subsystem of Path2Models BMID000000141857, a genome-scale metabolic model of Exiguobacterium sp. (strain ATCC BAA-1283 / AT1b). It holds 24 reactions and 49 genes.
The model assigns no subsystems; reactions are grouped by the KEGG pathway of their KEGG reaction, so a group may be only a fragment of its pathway. Arrows are two-way because the pipeline did not curate directions.

- D-fructofuranose 1,6-bisphosphate(4-) ⇌ D-glyceraldehyde 3-phosphate + glycerone phosphate in the intracellular. D-fructose-1,6-bisphosphate D-glyceraldehyde-3-phosphate-lyase (glycerone-phosphate-forming) (EC 4.1.2.13), encoded by EAT1b_1349 or MetaCyc_GI4R_1355_MONOMER.
- H(+) + ADP + glycerone phosphate ⇌ ATP + glycerone in the intracellular. ATP:glycerone phosphotransferase (EC 2.7.1.29), encoded by EAT1b_0714 or EAT1b_0715 or MetaCyc_GI4R_719_MONOMER or MetaCyc_GI4R_718_MONOMER.
- H(+) + D-fructofuranose 1,6-bisphosphate(4-) + ADP ⇌ ATP + beta-D-fructofuranose 6-phosphate(2-) in the intracellular. ATP:D-fructose-6-phosphate 1-phosphotransferase (EC 2.7.1.11), encoded by EAT1b_0670 or EAT1b_0786 or EAT1b_1346 or MetaCyc_GI4R_674_MONOMER.
- H2O + D-fructofuranose 1,6-bisphosphate(4-) ⇌ beta-D-fructofuranose 6-phosphate(2-) + phosphate in the intracellular. D-Fructose-1,6-bisphosphate 1-phosphohydrolase (EC 3.1.3.11), encoded by EAT1b_0786 or EAT1b_1346 or EAT1b_0670 or MetaCyc_GI4R_790_MONOMER or MetaCyc_GI4R_1352_MONOMER.
- 2-oxoglutarate + O-phospho-L-serine ⇌ 3-phospho-hydroxypyruvate + L-glutamate in the intracellular. 3-Phosphoserine:2-oxoglutarate aminotransferase (EC 2.6.1.52), encoded by EAT1b_0623 or MetaCyc_GI4R_627_MONOMER.
- H(+) + NADH(2-) + 3-phospho-hydroxypyruvate ⇌ 3-phospho-D-glycerate + NAD(+) in the intracellular. 3-Phospho-D-glycerate:NAD+ 2-oxidoreductase (EC 1.1.1.95), encoded by EAT1b_0622 or MetaCyc_GI4R_626_MONOMER.
- 3-phospho-D-glycerate ⇌ 2-phospho-D-glycerate in the intracellular. 2-Phospho-D-glycerate 2,3-phosphomutase (EC 5.4.2.1, 5.4.2.4), encoded by EAT1b_0417 or EAT1b_0861 or EAT1b_1790 or EAT1b_2055 or MetaCyc_GI4R_419_MONOMER or MetaCyc_GI4R_866_MONOMER or MetaCyc_GI4R_1839_MONOMER or MetaCyc_GI4R_2104_MONOMER.
- H2O + phosphoenolpyruvate ⇌ 2-phospho-D-glycerate in the intracellular. 2-phospho-D-glycerate hydro-lyase (phosphoenolpyruvate-forming) (EC 4.2.1.11), encoded by EAT1b_0860 or MetaCyc_GI4R_865_MONOMER.
- H(+) + NADH(2-) + oxaloacetate ⇌ NAD(+) + (S)-malate in the intracellular. (S)-malate:NAD+ oxidoreductase (EC 1.1.1.299, 1.1.1.37, 1.1.1.38), encoded by EAT1b_0665 or MetaCyc_GI4R_669_MONOMER.
- H(+) + NADH(2-) + formaldehyde ⇌ methanol + NAD(+) in the intracellular. methanol:NAD+ oxidoreductase (EC 1.1.1.244), encoded by EAT1b_1828 or EAT1b_2525.
- hydrogen peroxide + formaldehyde ⇌ methanol + dioxygen in the intracellular. Methanol:oxygen oxidereductase (EC 1.1.3.13), encoded by EAT1b_1828 or EAT1b_2525.
- 2 H(+) + 2 ferrocytochrome c + formaldehyde ⇌ methanol + 2 ferricytochrome c in the intracellular. methanol:ferricytochrome-c oxidoreductase (EC 1.1.2.7), encoded by EAT1b_1828 or EAT1b_2525.
- formate + NAD(+) ⇌ NADH(2-) + CO(2) in the intracellular. Formate:NAD+ oxidoreductase (EC 1.2.1.2), encoded by MetaCyc_GI4R_1952_MONOMER.
- H(+) + CO(2) + reduced ferredoxin + acetyl-CoA(4-) ⇌ CoA + oxidized ferredoxin + pyruvate in the intracellular. pyruvate:ferredoxin 2-oxidoreductase (CoA-acetylating) (EC 1.2.7.-, 1.2.7.1), encoded by EAT1b_0508 or EAT1b_2350 or EAT1b_2785 or EAT1b_2786 or EAT1b_2787 or EAT1b_2788.
- H2O + pyruvate + ATP ⇌ 2 H(+) + AMP + phosphoenolpyruvate + phosphate in the intracellular. ATP:pyruvate,water phosphotransferase (EC 2.7.9.2), encoded by EAT1b_0669.
- H(+) + oxaloacetate + phosphate ⇌ CO(2) + H2O + phosphoenolpyruvate in the intracellular. phosphate:oxaloacetate carboxy-lyase (adding phosphate;phosphoenolpyruvate-forming) (EC 4.1.1.31), encoded by EAT1b_0743.
- formate + NADP(+) ⇌ CO(2) + NADPH in the intracellular. formate:NADP+ oxidoreductase (EC 1.2.1.2, 1.2.1.43), encoded by MetaCyc_GI4R_1952_MONOMER.
- CoA + acetyl phosphate(2-) ⇌ acetyl-CoA(4-) + phosphate in the intracellular. acetyl-CoA:phosphate acetyltransferase (EC 2.3.1.8), encoded by EAT1b_1444 or MetaCyc_GI4R_1450_MONOMER.
- diphosphate(3-) + AMP + acetyl-CoA(4-) ⇌ CoA + acetate + ATP in the intracellular. Acetate:CoA ligase (AMP-forming) (EC 6.2.1.1), encoded by EAT1b_0695 or MetaCyc_GI4R_699_MONOMER.
- acetyl phosphate(2-) + ADP ⇌ acetate + ATP in the intracellular. ATP:acetate phosphotransferase (EC 2.7.2.1, 2.7.2.15), encoded by EAT1b_0684 or MetaCyc_GI4R_688_MONOMER.
- H2O + O-phospho-L-serine ⇌ L-serine + phosphate in the intracellular. O-phospho-L-serine phosphohydrolase (EC 3.1.3.2, 3.1.3.26, 3.1.3.3, 3.1.3.8), no gene assigned.
- (6R)-5,10-methylenetetrahydrofolate + H2O + glycine ⇌ L-serine + (6S)-5,6,7,8-tetrahydrofolate in the intracellular. 5,10-Methylenetetrahydrofolate:glycine hydroxymethyltransferase (EC 2.1.2.1), encoded by EAT1b_1325 or EAT1b_0536 or MetaCyc_GI4R_1431_MONOMER or MetaCyc_GI4R_1331_MONOMER.
- H2O + glycine + 5,10-methylenetetrahydromethanopterin(3-) ⇌ L-serine + 5,6,7,8-tetrahydromethanopterin(3-) in the intracellular. 5,10-methylenetetrahydromethanopterin:glycine hydroxymethyltransferase (EC 2.1.2.-, 2.1.2.1), encoded by EAT1b_1325.
- L-serine + glyoxylate ⇌ glycine + 3-hydroxypyruvate in the intracellular. L-Serine:glyoxylate aminotransferase (EC 2.6.1.45), encoded by EAT1b_1325.